Herpes simplex virus 1 infection - Salmo salar (Atlantic salmon) (part 1 of 2)
KEGG pathway sasa05168
Organism: Salmo salar (Atlantic salmon) (Eukaryotes > Animals > Fishes > other Teleostei)
Projected from a reference pathway through KEGG orthologs, so not all of it need apply to this organism.
Class: Human Diseases > Infectious disease: viral

Herpes simplex virus 1(HSV-1) is a common human pathogen, which initially infects orofacial mucosal surfaces. The virus replicates in epithelial cells at these sites, causing clinically overt disease characterized by vesicular lesions. HSV-1 then penetrates to the nervous system and establishes latency in sensory neurons. Throughout the lifetime of the host, HSV-1 may reactivate from its latent state and reinitiate a lytic infection cycle. HSV-1 has developed various mechanisms to escape its host innate immune responses and increased its capacity to replicate and to persist. ICP34.5, ICP0, ICP27, Us11 and Vhs (UL41) are the proteins involved in viral interference.

Interactions and regulation (reference wiring, genes placed by orthology)
Key: -> activation, -| inhibition, => induced expression, =| repressed expression, --- binding, -+- dissociation, ..> indirect effect, -/- lost interaction, ... state change.
tnfsf14/106601456 [TNFSF14]/106585332 [TNFSF14] -> tnr14 group (tnr14, 106572765 [TNFRSF14], 106572767 [TNFRSF14], 106572768 [TNFRSF14], 106572807 [TNFRSF14], 106572808 [TNFRSF14], 106572809 [TNFRSF14], 106572816 [TNFRSF14], 106572817 [TNFRSF14], 106572813 [TNFRSF14])
tnr14 group -> traf2b group (traf2b, traf2a, TRAF5, 106567744 [TRAF2], 106563303 [TRAF2], 106563020 [TRAF2], 106564804 [TRAF5])
traf2b group ..> ikbkb group (ikbkb, ikbkg, 106579286 [IKBKA], 106579422 [IKBKA], 106589264 [IKBKA], 106572992 [IKBKG], 106592447 [IKBKG]) (phosphorylation)
ikbkb group -> IKBA/nfkbiab (phosphorylation)
the complex of itga5 group (itga5, 106572511 [ITGA5], 106565237 [ITGA5], 106583616 [ITGA5]) + 106600998 [ITGB3]/106607266 [ITGB3]/106579149 [ITGB3] -> 106565074 [SRC] group (106565074 [SRC], 106572626 [SRC], 106567112 [SRC], 106583686 [SRC])
106565074 [SRC] group -> syk
syk -> card9/106585631 [CARD9]
card9/106585631 [CARD9] -> irf3
tlr2/106580799 [TLR2]/106605325 [TLR2] -> myd88
myd88 -> the complex of irak4 + irak1 + 106562692 [TRAF6]/106592035 [TRAF6]
the complex of irak4 + irak1 + 106562692 [TRAF6]/106592035 [TRAF6] -> 106579286 [IKBKA]/106579422 [IKBKA]/106589264 [IKBKA]; the complex of tab1 group (tab1, 106590780 [MAP3K7IP1], 106607744 [MAP3K7IP2], 106571309 [MAP3K7IP2]) + map3k7 group (map3k7, 106572417 [MAP3K7], 106610755 [MAP3K7], 106571331 [MAP3K7])
the complex of tab1 group + map3k7 group -> ikbkb group
106579286 [IKBKA]/106579422 [IKBKA]/106589264 [IKBKA] -> irf7
irf7 => interferon group (interferon, IFNc2, ifna2, ifna1, ifne, 106597877 [IFNA], 106600780 [IFNA], 106600783 [IFNA], 106600865 [IFNA], 106600866 [IFNA], 106600867 [IFNA], 106600962 [IFNA], 106600964 [IFNA], 106600969 [IFNA], 106600970 [IFNA], 106607408 [IFNA], 106607525 [IFNA], 106607528 [IFNA], 106607529 [IFNA], 106597883 [IFNA], 106593233 [IFNA], 101448043 [IFNA], 106589965 [IFNA], 106596334 [IFNA], 106592586 [IFNA], 106597742 [IFNA], 106597870 [IFNA], 106594533 [IFNA], 106594534 [IFNA], 106590949 [IFNA], 106593349 [IFNA], 106593350 [IFNA], 106595256 [IFNA], 106598185 [IFNA], 106593342 [IFNA], 101448041 [IFNA], 106607463 [IFNA], 101448042 [IFNA])
106604768 [NFKB1] group (106604768 [NFKB1], 106611703 [NFKB1], 106608684 [RELA], 106577543 [RELA]) => birc2/106604062 [BIRC2_3]; 106604768 [NFKB1]/106611703 [NFKB1]; 106608684 [RELA]/106577543 [RELA]
106595495 [C3]/106597357 [C3]/106604987 [C3] --- c5; 106566833 [CFP]/106572045 [CFP]
tlr3 -> ticam1
ticam1 -> the complex of irak4 + irak1 + 106562692 [TRAF6]/106592035 [TRAF6]
106604768 [NFKB1] group => IL-1b3/106570815 [IL1B]/100136449 [IL1B]; il6/106588787 [IL6]; tnf-alpha-1 group (tnf-alpha-1, tnf-alpha-2, 100136509 [TNF], 106589058 [TNF]); il12a group (il12a, IL12B, il12b2, 106604286 [IL12B], 106612126 [IL12B], 106567437 [IL12B])
rigi -> 106611470 [MAVS]/100316613 [MAVS]
106611470 [MAVS]/100316613 [MAVS] -> the complex of irak4 + irak1 + 106562692 [TRAF6]/106592035 [TRAF6]; traf3
traf3 -> the complex of ikbke + tbk1
the complex of ikbke + tbk1 -> irf3/irf7 (phosphorylation)
irf3/irf7 => interferon group
ifih1 -> 106611470 [MAVS]/100316613 [MAVS]
cgasa/106606998 [CGAS]/106570029 [CGAS] -> Cyclic GMP-AMP
Cyclic GMP-AMP -> sting1
sting1 --- tbk1
tbk1 -> irf3/irf7
eif2ak1 group (eif2ak1, eif2ak3, eif2ak4, 106589587 [EIF2AK1], 106610842 [EIF2AK4]) -> eif2s1a group (eif2s1a, 106602525 [EIF2S1], 106608216 [EIF2S1], 106571672 [EIF2S1]) (phosphorylation)
pp1b group (pp1b, ppp1caa, ppp1cc, ppp1cb, ppp1cab, 106601579 [PPP1C], 106577544 [PPP1C], 106571634 [PPP1C]) -| eif2s1a group (dephosphorylation)
interferon group -> i20ra group (i20ra, CRFB2, 106593401 [IFNAR2], 106595354 [IFNAR2], 106597313 [IFNAR2])
i20ra group --- jak1 group (jak1, 106598436 [JAK1], 106568720 [JAK1], 106601287 [TYK2], 106607218 [TYK2], 106597276 [TYK2])
jak1 group -> stat1a/stat2/106586142 [STAT1] (phosphorylation)
stat1a/stat2/106586142 [STAT1] => eif2ak1 group
100329178 [IFNG] -> ifngr1 group (ifngr1, ifngr1l2, ifngr1l1, ifngr1b, ifngr2b, ifngr2a)
ifngr1 group --- jak2 group (jak1, jak2, jak2b, 106598436 [JAK1], 106568720 [JAK1], 106568442 [JAK2])
jak2 group -> stat1a/106586142 [STAT1] (phosphorylation)
stat1a/106586142 [STAT1] => eif2ak1 group
106612385 [SOCS3] group (106612385 [SOCS3], 106601915 [SOCS3], 106606429 [SOCS3], 106589833 [SOCS3]) -| jak1 group
irf9/106590411 [IRF9] --- stat1a/stat2/106586142 [STAT1]
the complex of tap1 group (tap1, tap2a, abcb3, tap2b, tap2t) + tapbp/106569962 [TAPBP] --- the complex of pdia7 group (pdia7, PDIA3, pdia3, 106569891 [PDIA3], 106588328 [PDIA3]) + CALR group (CALR, 106599148 [CALR], 106613902 [CALR], 106584323 [CALR])
the complex of pdia7 group + CALR group --- HA1L group (HA1L, Sasa-ZE, 106569843 [MHC1], 106569935 [MHC1], Sasa-ZCA, Sasa-ZBA, Sasa-UGA, Sasa-UHA, 106597513 [MHC1], 106597015 [MHC1], 106592784 [MHC1], 106588378 [MHC1], Sasa-UBA, 106599071 [MHC1], Sasa-ZAA)
HA1L group --- B2MG group (B2MG, b2mg, b2m, 106609846 [B2M], 106576676 [B2M], 106597504 [B2M], 106592944 [B2M], 106596477 [B2M], 106598335 [B2M], 106599112 [B2M], 106599089 [B2M])
cd74a/HG2A --- DCB group (DCB, DEA, DAA, DB1, DAB, 106574265 [MHC2], 106605250 [MHC2], Sasa-DBB, Sasa-DBA, 106564356 [MHC2], 106564360 [MHC2], 106592694 [MHC2])
srpk1a group (srpk1a, srpk1b, 106566414 [SRPK1], 106582688 [SRPK1]) -> sfrs1 group (sfrs1, srsf2a, srsf2, SFRS2, srsf3b, SFRS3, srsf5a, SFRS5, SFRS6, sfrs6, srsf6, SFRS7, srsf7a, srsf7b, srsf9, 106563938 [SRSF1], 106612789 [SRSF1], 106593141 [SRSF1], 106583545 [SRSF3], 106571090 [SRSF4_5_6], 106570648 [SRSF4_5_6], 106589034 [SRSF4_5_6], 106568192 [SRSF9], 106580309 [SRSF9]) (phosphorylation)
sfrs1 group -/- nxf1/106604390 [NXF]/106603139 [NXF]
pik3cd group (pik3cd, pik3ca, pik3r1, 106598808 [PIK3CA_B_D], 106568747 [PIK3CA_B_D], 106581359 [PIK3CA_B_D], 106613172 [PIK3CA_B_D], 106600405 [PIK3R1_2_3], 106599005 [PIK3R1_2_3], 106560529 [PIK3R1_2_3], 106613635 [PIK3R1_2_3], 106569403 [PIK3R1_2_3], 106568949 [PIK3R1_2_3], 106573900 [PIK3R1_2_3], 106563018 [PIK3R1_2_3], 106584012 [PIK3R1_2_3], 106587034 [PIK3R1_2_3]) -> Phosphatidylinositol-3,4,5-trisphosphate
Phosphatidylinositol-3,4,5-trisphosphate -> akt3b group (akt3b, akt2, akt3a, 106582637 [AKT], 106585772 [AKT], 106602915 [AKT], 106607890 [AKT], 106610858 [AKT], 106613111 [AKT], 106571474 [AKT])
akt3b group -| the complex of tsc1/tsc1a/106565454 [TSC1] + 106564303 [TSC2]
the complex of tsc1/tsc1a/106565454 [TSC1] + 106564303 [TSC2] -| rheb group (rheb, rhebl1, 106596806 [RHEB], 106579659 [RHEB], 106592571 [RHEB], 106590380 [RHEB])
rheb group -> mtor
mtor -| 4EBP2/eif4ebp1
faslg/tnfl6/106579980 [TNFSF6] -> tnr6/106577010 [TNFRSF6]
tnr6/106577010 [TNFRSF6] -> FADD
FADD -> casp10/106569473 [CASP8]/106582462 [CASP8]
casp10/106569473 [CASP8]/106582462 [CASP8] -> casp3a/casp3b/casp3; bida
bida -> baxb group (baxb, BAX, 106601126 [BAX], 106607327 [BAX], 106607328 [BAX], 106583949 [BAX])
baxb group -> CYC/106575069 [CYC]/106588840 [CYC]
CYC/106575069 [CYC]/106588840 [CYC] -> casp9/106567147 [CASP9]
casp9/106567147 [CASP9] -> casp3a/casp3b/casp3
tnf-alpha-1 group -> tnr1a/106575188 [TNFRSF1A]/106567387 [TNFRSF1A]
tnr1a/106575188 [TNFRSF1A]/106567387 [TNFRSF1A] -> 106562229 [TRADD]/106587422 [TRADD] (indirect effect)
106562229 [TRADD]/106587422 [TRADD] -> FADD
bada/badb/BAD -| 106599248 [BCL2] group (106599248 [BCL2], 106569189 [BCL2], 106579593 [BCL2], 106590353 [BCL2]); bcl2l1 group (bcl2l1, BCLX, bclx, 106582883 [BCL2L1])
106609566 [APAF1]/106576445 [APAF1] -> casp9/106567147 [CASP9]

Genes
106601456: tumor necrosis factor ligand superfamily member 14-like [K05477]
tnfsf14 (106606846): tumor necrosis factor ligand superfamily member 14-like [K05477]
106585332: tumor necrosis factor ligand superfamily member 15-like [K05477]
tnr14 (100196844): Tumor necrosis factor receptor superfamily member 14 [K05152]
106572765: tumor necrosis factor receptor superfamily member 14-like [K05152]
106572767: tumor necrosis factor receptor superfamily member 5-like [K05152]
106572768: tumor necrosis factor receptor superfamily member 14-like [K05152]
106572807: tumor necrosis factor receptor superfamily member 5-like [K05152]
106572808: tumor necrosis factor receptor superfamily member 14-like [K05152]
106572809: tumor necrosis factor receptor superfamily member 5-like [K05152]
106572816: tumor necrosis factor receptor superfamily member 5-like [K05152]
106572817: tumor necrosis factor receptor superfamily member 5-like [K05152]
106572813: tumor necrosis factor receptor superfamily member 5-like [K05152]
traf2b (106566762): TNF receptor associated factor 2 [K03173; EC 2.3.2.27]
106567744: TNF receptor-associated factor 2-like [K03173; EC 2.3.2.27]
106563303: TNF receptor-associated factor 2-like [K03173; EC 2.3.2.27]
106563020: TNF receptor-associated factor 2-like [K03173; EC 2.3.2.27]
traf2a (106585142): TNF receptor-associated factor 2-like [K03173; EC 2.3.2.27]
TRAF5 (106585043): TNF receptor-associated factor 5-like [K09849]
106564804: TNF receptor-associated factor 5-like [K09849]
ikbkb (106580426): inhibitor of nuclear factor kappa B kinase subunit beta [K07209; EC 2.7.11.10]
106579286: inhibitor of nuclear factor kappa-B kinase subunit alpha-like [K04467; EC 2.7.11.10]
106579422: inhibitor of nuclear factor kappa-B kinase subunit alpha-like [K04467; EC 2.7.11.10]
106589264: inhibitor of nuclear factor kappa-B kinase subunit alpha-like [K04467; EC 2.7.11.10]
106572992: NF-kappa-B essential modulator-like [K07210]
ikbkg (106590733): inhibitor of nuclear factor kappa B kinase subunit gamma [K07210]
106592447: NF-kappa-B essential modulator-like [K07210]
IKBA (106601178): NF-kappa-B inhibitor alpha-like [K04734]
IKBA (106607598): NF-kappa-B inhibitor alpha-like [K04734]
nfkbiab (106611175): NF-kappa-B inhibitor alpha-like [K04734]
IKBA (106571222): NF-kappa-B inhibitor alpha-like [K04734]
106604768: nuclear factor NF-kappa-B p105 subunit-like [K02580]
106611703: nuclear factor NF-kappa-B p105 subunit-like [K02580]
106608684: putative transcription factor p65 homolog [K04735]
106577543: transcription factor p65-like [K04735]
106604062: inhibitor of apoptosis protein-like [K16060]
birc2 (106563947): baculoviral IAP repeat-containing protein 3-like [K16060]
tigit (106575638): T-cell immunoreceptor with Ig and ITIM domains [K06081]
106609409: nectin-1-like [K06081]
106576323: nectin-1-like [K06081]
106592868: nectin-1-like [K06081]
106581602: nectin-1-like [K06081]
106586639: nectin-3-like [K06081]
106586642: nectin-3-like [K06081]
nectin1 (106613399): nectin cell adhesion molecule 1 [K06081]
106581605: nectin-1-like [K06081]
106579633: nectin-1-like [K06531]
si:ch73-22o12.1 (106605406): nectin-2-like [K06531]
106569973: poliovirus receptor-like [K06531]
106588412: poliovirus receptor homolog [K06531]
106562610: tyrosine-protein phosphatase non-receptor type 11-like [K07293; EC 3.1.3.48]
106572187: tyrosine-protein phosphatase non-receptor type 11-like [K07293; EC 3.1.3.48]
ptpn11a (106568295): tyrosine-protein phosphatase non-receptor type 11 [K07293; EC 3.1.3.48]
106566948: tyrosine-protein phosphatase non-receptor type 11-like [K07293; EC 3.1.3.48]
106572511: integrin alpha-5-like [K06484]
itga5 (106567163): integrin alpha-5-like [K06484]
106565237: integrin alpha-5-like [K06484]
106583616: integrin alpha-5-like [K06484]
106600998: integrin beta-3-like [K06493]
106607266: integrin beta-3-like [K06493]
106579149: integrin beta-3-like [K06493]
106565074: proto-oncogene tyrosine-protein kinase Src-like [K05704; EC 2.7.10.2]
106572626: proto-oncogene tyrosine-protein kinase Src [K05704; EC 2.7.10.2]
106567112: proto-oncogene tyrosine-protein kinase Src-like [K05704; EC 2.7.10.2]
106583686: proto-oncogene tyrosine-protein kinase Src-like [K05704; EC 2.7.10.2]
syk (100380388): spleen associated tyrosine kinase [K05855; EC 2.7.10.2]
card9 (100195248): caspase recruitment domain family, member 9 [K12794]
106585631: caspase recruitment domain-containing protein 9-like [K12794]
irf3 (100337625): interferon regulatory factor 3 [K05411]
tp53 (106602901): tumor protein p53 [K04451]
P53 (106608673): cellular tumor antigen p53-like [K04451]
106577554: cellular tumor antigen p53-like [K04451]
106595495: complement C3 [K03990]
106597357: complement C3-like [K03990]
106604987: complement C3 [K03990]
c5 (106587008): complement C5 [K03994]
106566833: properdin-like [K15412]
106572045: properdin-like [K15412]
tlr2 (106608430): toll-like receptor 2 [K10159]
106580799: toll-like receptor 2 type-2 [K10159]
106605325: toll-like receptor 2 type-1 [K10159]
myd88 (100169859): myeloid differentiation primary response 88 [K04729]
irf7 (100192336): interferon regulatory factor 7 [K09447]
irf7 (100329194): interferon regulatory factor 7B [K09447]
tlr3 (106602560): toll like receptor 3 [K05401]
ticam1 (106584543): TIR domain-containing adapter molecule 1-like [K05842]
irak4 (100196744): interleukin 1 receptor associated kinase 4 [K04733; EC 2.7.11.1]
irak1 (106566344): interleukin-1 receptor-associated kinase 1-like [K04730; EC 2.7.11.1]
106562692: TNF receptor-associated factor 6-like [K03175; EC 2.3.2.27]
106592035: TNF receptor-associated factor 6-like [K03175; EC 2.3.2.27]
106572417: mitogen-activated protein kinase kinase kinase 7-like [K04427; EC 2.7.11.25]
map3k7 (100196829): mitogen-activated protein kinase kinase kinase 7 [K04427; EC 2.7.11.25]
106610755: mitogen-activated protein kinase kinase kinase 7-like [K04427; EC 2.7.11.25]
106571331: mitogen-activated protein kinase kinase kinase 7-like [K04427; EC 2.7.11.25]
106590780: TGF-beta-activated kinase 1 and MAP3K7-binding protein 1-like [K04403]
tab1 (106594427): TGF-beta-activated kinase 1 and MAP3K7-binding protein 1-like [K04403]
106607744: TGF-beta-activated kinase 1 and MAP3K7-binding protein 2-like [K04404]
106571309: TGF-beta-activated kinase 1 and MAP3K7-binding protein 2-like [K04404]
IL-1b3 (106562915): interleukin-1 beta-like [K04519]
106570815: interleukin-1 beta-like [K04519]
100136449: interleukin-1 beta [K04519]
il6 (106570581): interleukin-6 [K05405]
106588787: interleukin-6-like [K05405]
tnf-alpha-1 (100136457): tumor necrosis factor alpha-1 precursor [K03156]
tnf-alpha-2 (100136458): tumor necrosis factor alpha-2 precursor [K03156]
100136509: tumor necrosis factor alpha [K03156]
106589058: tumor necrosis factor-like [K03156]
il12a (106580951): uncharacterized LOC106580951 [K05406]
106604286: interleukin-12 subunit beta-like [K05425]
IL12B (106603888): interleukin-12 subunit beta-like [K05425]
il12b2 (106607975): interleukin-12 subunit beta-like [K05425]
106612126: interleukin-12 subunit beta-like [K05425]
106567437: interleukin-12 subunit beta-like [K05425]
rigi (100302577): DExD/H-box helicase 58 [K12646; EC 5.6.2.6]
ifih1 (106581804): interferon induced with helicase C domain 1 [K12647; EC 5.6.2.6]
106611470: mitochondrial antiviral-signaling protein-like [K12648]
100316613: interferon promoter stimulating protein 1 [K12648]
traf3 (106600975): TNF receptor-associated factor 3-like [K03174]
traf3 (106611198): TNF receptor associated factor 3 [K03174]
ikbke (106565715): inhibitor of nuclear factor kappa-B kinase subunit epsilon-like [K07211; EC 2.7.11.10]
tbk1 (100861582): TANK-binding kinase 1 [K05410; EC 2.7.11.10]
106597877: interferon tau-like [K05414]
106600780: interferon alpha-3-like [K05414]
106600783: interferon a3-like [K05414]
106600865: interferon a3 [K05414]
106600866: interferon a3-like [K05414]
106600867: interferon a3-like [K05414]
106600962: interferon a3-like [K05414]
interferon (106600963): interferon a3-like [K05414]
106600964: interferon a3-like [K05414]
IFNc2 (106600965): interferon alpha-1-like [K05414]
106600969: interferon a3-like [K05414]
106600970: interferon beta-like [K05414]
106607408: interferon tau-9-like [K05414]
106607525: interferon alpha-3-like [K05414]
106607528: interferon alpha-6-like [K05414]
106607529: interferon alpha-2-like [K05414]
106597883: interferon alpha-2-like [K05414]
ifna2 (100136436): interferon alpha 2 [K05414]
106593233: interferon a3-like [K05414]
101448043: IFNc [K05414]
106589965: interferon a3-like [K05414]
106596334: interferon a3-like [K05414]
106592586: interferon a3-like [K05414]
ifna1 (100137019): interferon alpha 1 [K05414]
106597742: interferon alpha-2-like [K05414]
106597870: interferon alpha-2-like [K05414]
106594533: interferon alpha-2-like [K05414]
106594534: interferon alpha-2-like [K05414]
106590949: interferon a3-like [K05414]
106593349: interferon alpha-3-like [K05414]
106593350: interferon a3-like [K05414]
106595256: interferon alpha-2-like [K05414]
106598185: interferon a3-like [K05414]
106593342: interferon alpha-3-like [K05414]
101448041: IFNd [K05414]
106607463: interferon a3-like [K05414]
101448042: IFNb [K05414]
ifne (106600961): interferon epsilon [K05414]
106606998: cyclic GMP-AMP synthase-like [K17834; EC 2.7.7.86]
106570029: cyclic GMP-AMP synthase-like [K17834; EC 2.7.7.86]
cgasa (106577085): Mab-21 domain containing 1 [K17834; EC 2.7.7.86]
sting1 (106612120): transmembrane protein 173 [K12654]
106601579: serine/threonine-protein phosphatase alpha-2 isoform-like [K06269; EC 3.1.3.16]
pp1b (100380634): serine/threonine-protein phosphatase PP1-beta catalytic subunit [K06269; EC 3.1.3.16]
ppp1caa (106606888): serine/threonine-protein phosphatase alpha-2 isoform-like [K06269; EC 3.1.3.16]
106577544: serine/threonine-protein phosphatase PP1-beta catalytic subunit [K06269; EC 3.1.3.16]
ppp1cc (106579953): protein phosphatase 1 catalytic subunit gamma [K06269; EC 3.1.3.16]
106571634: serine/threonine-protein phosphatase PP1-beta catalytic subunit-like [K06269; EC 3.1.3.16]
ppp1cb (100196659): protein phosphatase 1, catalytic subunit, beta isoform [K06269; EC 3.1.3.16]
ppp1cc (100194534): protein phosphatase 1, catalytic subunit, gamma isoform [K06269; EC 3.1.3.16]
ppp1cab (100196690): Serine/threonine-protein phosphatase PP1-gamma catalytic subunit [K06269; EC 3.1.3.16]
eif2ak1 (100195543): eukaryotic translation initiation factor 2-alpha kinase 1 [K16194; EC 2.7.11.1]
106589587: eukaryotic translation initiation factor 2-alpha kinase 1-like [K16194; EC 2.7.11.1]
eif2ak3 (106611453): eukaryotic translation initiation factor 2 alpha kinase 3 [K08860; EC 2.7.11.1]
eif2ak4 (106586505): eukaryotic translation initiation factor 2 alpha kinase 4 [K16196; EC 2.7.11.1]
106610842: eukaryotic translation initiation factor 2-alpha kinase 4-like [K16196; EC 2.7.11.1]
106602525: eukaryotic translation initiation factor 2 subunit 1-like [K03237]
106608216: eukaryotic translation initiation factor 2 subunit 1-like [K03237]
106571672: eukaryotic translation initiation factor 2 subunit 1 [K03237]
eif2s1a (100195154): Eukaryotic translation initiation factor 2 subunit 1 [K03237]
EI2BA (106568294): translation initiation factor eIF-2B subunit alpha-like [K03239]
EI2BA (106580370): translation initiation factor eIF-2B subunit alpha-like [K03239]
EI2BA (106585290): translation initiation factor eIF-2B subunit alpha-like [K03239]
106608291: translation initiation factor eIF-2B subunit beta-like [K03754]
ei2bb (100195606): Translation initiation factor eIF-2B subunit beta [K03754]
106569082: translation initiation factor eIF-2B subunit gamma-like [K03241]
ei2bg (100380535): Translation initiation factor eIF-2B subunit gamma [K03241]
eif2b4 (106608321): translation initiation factor eIF-2B subunit delta-like [K03680]
106571016: translation initiation factor eIF-2B subunit delta-like [K03680]
eif2b5 (100306763): eukaryotic translation initiation factor 2B subunit epsilon [K03240]
106566343: host cell factor 1-like [K14966]
106565771: host cell factor 1-like [K14966]
hcfc1b (106572922): host cell factor 1-like [K14966]
106582878: host cell factor 1-like [K14966]
106576182: host cell factor 2-like [K27390]
106609287: host cell factor 2-like [K27390]
106576414: POU domain, class 2, transcription factor 2-like [K09364]
pou2f3 (106603682): POU class 2 homeobox 3 [K09364]
106569975: POU domain, class 2, transcription factor 2-like [K09364]
pou2f1b (106581965): POU class 2 homeobox 1 [K09364]
106567566: POU domain, class 2, transcription factor 3-like [K09364]
106575732: POU domain, class 2, transcription factor 1-like [K09364]
106575733: POU domain, class 2, transcription factor 1-like [K09364]
106574713: POU domain, class 2, transcription factor 1-like [K09364]
106588415: POU domain, class 2, transcription factor 2-like [K09364]
106595289: POU domain, class 2, transcription factor 2-like [K09364]
106586756: POU domain, class 2, transcription factor 1-like [K09364]
106593401: interferon alpha/beta receptor 2-like [K05131]
106595354: interferon alpha/beta receptor 2-like [K05131]
106597313: interferon alpha/beta receptor 2-like [K05131]
i20ra (100196051): Interleukin-20 receptor alpha chain [K05131]
CRFB2 (106586858): interleukin-10 receptor subunit beta-like [K05131]
106612385: suppressor of cytokine signaling 3-like [K04696]
106601915: suppressor of cytokine signaling 3-like [K04696]
106606429: suppressor of cytokine signaling 3-like [K04696]
106589833: suppressor of cytokine signaling 3-like [K04696]
106598436: tyrosine-protein kinase JAK1-like [K11217; EC 2.7.10.2]
106568720: tyrosine-protein kinase JAK1-like [K11217; EC 2.7.10.2]
jak1 (100286690): tyrosine-protein kinase JAK1 [K11217; EC 2.7.10.2]
jak1 (106560467): Janus kinase 1 [K11217; EC 2.7.10.2]
106601287: non-receptor tyrosine-protein kinase TYK2-like [K11219; EC 2.7.10.2]
106607218: non-receptor tyrosine-protein kinase TYK2-like [K11219; EC 2.7.10.2]
106597276: non-receptor tyrosine-protein kinase TYK2-like [K11219; EC 2.7.10.2]
stat1a (100136558): signal transducer and activator of transcription 1 alpha [K11220]
106586142: signal transducer and activator of transcription 1-alpha/beta-like [K11220]
stat2 (100270812): signal transducer and activator of transcription 2 [K11221]
106590411: interferon regulatory factor 8-like [K04693]
irf9 (100380435): interferon regulatory factor 9 [K04693]
zn572 (100196406): Zinc finger protein 572 [K09228]
106607016: zinc finger protein 11-like [K09228]
106601540: zinc finger protein 770-like [K09228]
106571704: gastrula zinc finger protein XlCGF57.1-like [K09228]
106571086: zinc finger protein 883-like [K09228]
106560491: oocyte zinc finger protein XlCOF6-like [K09228]
106561187: zinc finger protein 180-like [K09228]
106561190: oocyte zinc finger protein XlCOF22-like [K09228]
106609099: zinc finger protein 665-like [K09228]
106609110: zinc finger protein 184-like [K09228]
106607165: zinc finger protein OZF-like [K09228]
106603014: zinc finger protein 585A-like [K09228]
106566797: zinc finger protein 664-like [K09228]
106571116: zinc finger protein 665-like [K09228]
106594789: zinc finger protein 271-like [K09228]
106594848: gastrula zinc finger protein XlCGF26.1-like [K09228]
106595531: putative uncharacterized zinc finger protein 814 [K09228]
106595548: zinc finger protein 391-like [K09228]
106595616: zinc finger protein 2 homolog [K09228]
106595514: zinc finger protein 345-like [K09228]
106595670: gastrula zinc finger protein XlCGF26.1-like [K09228]
106595687: zinc finger protein OZF-like [K09228]
106595703: zinc finger protein 501-like [K09228]
106595710: zinc finger protein 501-like [K09228]
106595846: zinc finger protein 239-like [K09228]
106595890: zinc finger protein 501-like [K09228]
106596793: zinc finger protein 883-like [K09228]
106593117: oocyte zinc finger protein XlCOF6-like [K09228]
106593144: zinc finger protein 883-like [K09228]
106593232: zinc finger protein OZF-like [K09228]
106593366: zinc finger protein 3-like [K09228]
106593438: zinc finger protein 883-like [K09228]
106593448: zinc finger protein 664-like [K09228]
106593608: zinc finger protein 665-like [K09228]
106593767: zinc finger protein 883-like [K09228]
106593831: zinc finger protein 420-like [K09228]
106593838: zinc finger protein 135-like [K09228]
106593981: zinc finger protein 665-like [K09228]
106594001: zinc finger protein 664-like [K09228]
106594023: zinc finger protein 883-like [K09228]
106594054: zinc finger protein 84-like [K09228]
106594097: zinc finger protein 135-like [K09228]
106594105: zinc finger protein 2-like [K09228]
106594126: zinc finger protein 771-like [K09228]
106595093: zinc finger protein 501-like [K09228]
106595152: zinc finger protein 135-like [K09228]
106595183: zinc finger protein 436-like [K09228]
106595205: zinc finger protein 2 homolog [K09228]
106595220: zinc finger protein 501-like [K09228]
106595237: zinc finger protein 501-like [K09228]
106595461: putative RNA exonuclease NEF-sp [K09228]
106595473: zinc finger protein 850-like [K09228]
106595483: zinc finger protein 420-like [K09228]
106595501: zinc finger protein 271-like [K09228]
106594417: putative uncharacterized zinc finger protein 814 [K09228]
106594426: zinc finger protein OZF-like [K09228]
106594474: zinc finger protein 664-like [K09228]
106594479: zinc finger protein 345-like [K09228]
106594502: zinc finger protein 850-like [K09228]
106594562: gastrula zinc finger protein XlCGF26.1-like [K09228]
106594580: zinc finger protein 239-like [K09228]
106594722: zinc finger protein 420-like [K09228]
106600498: zinc finger protein 585A-like [K09228]
106600459: zinc finger protein 239-like [K09228]
106600478: zinc finger protein 135-like [K09228]
106601473: zinc finger protein 664-like [K09228]
106601476: zinc finger protein OZF-like [K09228]
106601477: zinc finger protein 239-like [K09228]
106601479: zinc finger protein 239-like [K09228]
106601480: zinc finger protein 239-like [K09228]
106603991: zinc finger protein 271-like [K09228]
106606335: zinc finger protein 239-like [K09228]
106608466: zinc finger protein OZF-like [K09228]
106608468: zinc finger protein 664-like [K09228]
106605600: zinc finger protein Xfin-like [K09228]
106605603: uncharacterized LOC106605603 [K09228]
106606287: zinc finger protein 883-like [K09228]
106606288: zinc finger protein 239-like [K09228]
106606290: zinc finger protein 883-like [K09228]
106606292: zinc finger protein 501-like [K09228]
106606293: zinc finger protein OZF-like [K09228]
106606295: zinc finger protein 501-like [K09228]
106606296: zinc finger protein 239-like [K09228]
106611385: zinc finger protein 585A-like [K09228]
106611661: zinc finger protein 583-like [K09228]
106609532: zinc finger and SCAN domain-containing protein 2-like [K09228]
106609707: zinc finger protein 14-like [K09228]
106609712: uncharacterized LOC106609712 [K09228]
106609716: zinc finger protein 624-like [K09228]
106609737: zinc finger protein 180-like [K09228]
106609738: zinc finger protein 2 homolog [K09228]
106608310: gastrula zinc finger protein XlCGF57.1-like [K09228]
106610749: zinc finger protein OZF-like [K09228]
106610827: gastrula zinc finger protein XlCGF17.1-like [K09228]
106610831: zinc finger protein 2-like [K09228]
106611111: zinc finger protein 770-like [K09228]
106575794: gastrula zinc finger protein xLCGF3.1-like [K09228]
106569989: uncharacterized LOC106569989 [K09228]
106571645: zinc finger protein 770-like [K09228]
106571705: zinc finger protein 436-like [K09228]
106571815: zinc finger protein 2-like [K09228]
106571822: zinc finger protein 135-like [K09228]
106571826: zinc finger protein 436-like [K09228]
106571827: zinc finger protein 850-like [K09228]
106571833: zinc finger protein 431-like [K09228]
106569722: zinc finger protein 239-like [K09228]
106571986: zinc finger protein OZF-like [K09228]
106574516: zinc finger protein 585A-like [K09228]
106574518: zinc finger protein 2-like [K09228]
106574519: zinc finger protein 708-like [K09228]
106574949: zinc finger protein 665-like [K09228]
106574953: zinc finger protein OZF-like [K09228]
106575349: zinc finger protein OZF-like [K09228]
106575370: oocyte zinc finger protein XlCOF6-like [K09228]
106575378: zinc finger protein 2-like [K09228]
106575387: zinc finger protein 501-like [K09228]
106575389: zinc finger protein 135-like [K09228]
106569460: uncharacterized LOC106569460 [K09228]
106575856: zinc finger protein 501-like [K09228]
106566132: zinc finger protein 239-like [K09228]
106566138: zinc finger protein 2 homolog [K09228]
106561499: gastrula zinc finger protein XlCGF26.1-like [K09228]
106564833: oocyte zinc finger protein XlCOF6-like [K09228]
106565175: zinc finger protein 11-like [K09228]
106594639: gastrula zinc finger protein XlCGF26.1-like [K09228]
106592292: gastrula zinc finger protein XlCGF17.1-like [K09228]
106594641: zinc finger protein 239-like [K09228]
106594003: zinc finger protein 585A-like [K09228]
106594397: zinc finger protein 345-like [K09228]
106595283: zinc finger protein 345-like [K09228]
106596349: zinc finger protein 2 homolog [K09228]
106564398: zinc finger protein 850-like [K09228]
106564402: zinc finger protein 664-like [K09228]
106564508: zinc finger protein 239-like [K09228]
106563981: zinc finger protein 135-like [K09228]
106563987: zinc finger protein 239-like [K09228]
106563998: zinc finger protein 135-like [K09228]
106563999: zinc finger protein 850-like [K09228]
106564001: zinc finger protein 135-like [K09228]
106564014: zinc finger protein 568-like [K09228]
106564021: gastrula zinc finger protein XlCGF26.1-like [K09228]
106564022: zinc finger protein 501-like [K09228]
106564030: zinc finger protein 345-like [K09228]
106564038: zinc finger protein 883-like [K09228]
106564037: zinc finger protein 431-like [K09228]
106564039: zinc finger protein 883-like [K09228]
106564042: zinc finger protein 501-like [K09228]
106564044: zinc finger protein 239-like [K09228]
106564046: zinc finger protein 239-like [K09228]
106564049: zinc finger protein 501-like [K09228]
106564057: zinc finger protein 850-like [K09228]
106564069: zinc finger protein 883-like [K09228]
106564070: zinc finger protein 501-like [K09228]
106564071: zinc finger protein 239-like [K09228]
